MapMan bin: Protein homeostasis > ubiquitin-proteasome system > N-degron pathways
Species: Brachypodium distachyon
Database: MapMan bin assignment (PLAZA 5.0)
Identifier: 19.2.1
Parent bin: Protein homeostasis > ubiquitin-proteasome system
Child terms with annotated genes: Protein homeostasis > ubiquitin-proteasome system > N-degron pathways > Ac/N-degron pathway (4); Protein homeostasis > ubiquitin-proteasome system > N-degron pathways > Arg/N-degron pathway (13); Protein homeostasis > ubiquitin-proteasome system > N-degron pathways > Pro/N-degron pathway (14)

Protein homeostasis > ubiquitin-proteasome system > N-degron pathways > Ac/N-degron pathway (4):
LOC100827964, LOC100831984, LOC100842016, LOC100845817

Protein homeostasis > ubiquitin-proteasome system > N-degron pathways > Arg/N-degron pathway (13):
- Bradi1g13412
- LOC100843959 (plant cysteine oxidase 1)
- LOC100834226 (E3 ubiquitin-protein ligase PRT1)
- LOC100841030 (protein N-terminal glutamine amidohydrolase)
- LOC100845375 (E3 ubiquitin-protein ligase PRT6)
- LOC106865782 (plant cysteine oxidase 1)
- LOC100840665 (plant cysteine oxidase 5)
- LOC100827044 (protein N-terminal asparagine amidohydrolase)
- LOC104582791 (plant cysteine oxidase 4)
- LOC100827158 (arginyl-tRNA--protein transferase 2)
- LOC100833331 (plant cysteine oxidase 2)
- LOC100842232 (plant cysteine oxidase 1)
- LOC100834160 (plant cysteine oxidase 3)

Protein homeostasis > ubiquitin-proteasome system > N-degron pathways > Pro/N-degron pathway (14):
- LOC100821138 (ubiquitin-conjugating enzyme E2-23 kDa)
- LOC100834309 (glucose-induced degradation protein 4 homolog)
- LOC100830778 (WD repeat-containing protein 26 homolog)
- LOC100833268 (ubiquitin carboxyl-terminal hydrolase 14)
- LOC100835107 (protein RMD5 homolog)
- LOC104583659 (ubiquitin-conjugating enzyme E2 4)
- LOC100827965 (protein RMD5 homolog)
- LOC100833735 (protein GID8 homolog)
- LOC100830732 (protein MAEA homolog)
- LOC100845410 (ubiquitin-conjugating enzyme E2 4)
- LOC100845629 (armadillo repeat-containing protein 8)
- LOC100841058 (ran-binding protein M homolog)
- LOC100827010 (ubiquitin-conjugating enzyme E2 4)
- LOC100828210 (WD repeat-containing protein WDS homolog)
